A KEGG organism pathway
Organism: Acanthopagrus latus (yellowfin seabream) (Eukaryotes > Animals > Fishes > other Teleostei)
Genes are placed on KEGG's reference pathway by orthology. The organism may not use every step.

Interactions and regulation (reference wiring, genes placed by orthology):
  Key: -> activation, -| inhibition, => induced expression, =| repressed expression, --- binding, -+- dissociation, ..> indirect effect, -/- lost interaction, ... state change.
  casp3a/119007045 [CASP3] -> xkr9 group (xkr9, xkr4, xkr6b, xkr6a, xkr7a, xkr7b)
  casp3a/119007045 [CASP3] -| atp8a1 group (atp8a1, atp8a2, atp11c, atp11a, atp11b, 119026236 [ATP11])
  xkr9 group --- bsg
  xkr9 group ... Phosphatidylserine
  Phosphatidylserine --- mfge8b/119018634 [MFGE8]; gas6; pros1; adgrb1a/119017178 [ADGRB1]; stab1/stab2
  mfge8b/119018634 [MFGE8] --- itgav
  itgav --- itgb3b/itgb3a/itgb5
  itgb3b/itgb3a/itgb5 --- ptk2aa/119005547 [PTK2]
  ptk2aa/119005547 [PTK2] phosphorylates bcar1
  bcar1 --- crkl/crk/119031507 [CRK]
  crkl/crk/119031507 [CRK] -> dock1 (binding/association)
  dock1 -> 119009703 [RAC1]/119013251 [RAC1]
  119009703 [RAC1]/119013251 [RAC1] -> abca1b group (abca1b, abca7, 119027099 [ABCA1], 119032235 [ABCA1])
  gas6 --- mertka; 119005887 [AXL]; tyro3
  mertka -> mapk3/mapk1 (indirect effect)
  mapk3/mapk1 => ptgs2b; atp2a1l group (atp2a1l, atp2a1, atp2a2b, atp2a3, 119019595 [ATP2A], si:dkey-28b4.8) (indirect effect)
  ptgs2b -> Prostaglandin E2 (indirect effect)
  Prostaglandin E2 -> ptger2a group (ptger2a, ptger4c, ptger4a, ptger4b, 119028501 [PTGER4])
  ptger2a group -> creb1b/119015544 [CREB1] (indirect effect)
  creb1b/119015544 [CREB1] => tgfb1a
  atp2a1l group -| camk2b1 group (camk2b1, camk2d2, camk2b2, camk2a, camk2g2, 119009403 [CAMK2], 119026632 [CAMK2], 119027066 [CAMK2]) (indirect effect)
  camk2b1 group phosphorylates mapk14b group (mapk14b, mapk14a, mapk13, mapk12a, mapk12b, mapk11, zgc:171775)
  mapk14b group phosphorylates mapkapk2a/119022666 [MAPKAPK2]
  mapkapk2a/119022666 [MAPKAPK2] ... alox5a (phosphorylation)
  119005887 [AXL] --- elmo1
  elmo1 --- dock1
  tyro3 --- elmo1
  pros1 --- mertka; tyro3
  adgrb1a/119017178 [ADGRB1] --- elmo1
  stab1/stab2 --- gulp1a/119022234 [GULP1]
  gulp1a/119022234 [GULP1] -> 119009703 [RAC1]/119013251 [RAC1]
  atp8a1 group --- tmem30b group (tmem30b, cdc50aa, cdc50c, 119012567 [TMEM30])
  atp8a1 group ... Phosphatidylserine
  ATP --- p2ry12/119030424 [P2RY2]/119030411 [P2RY6]
  UTP --- p2ry12/119030424 [P2RY2]/119030411 [P2RY6]
  Sphingosine 1-phosphate --- s1pr1
  s1pr1 -> nfatc2a group (nfatc2a, nfatc1, nfatc3a, nfatc4, 119020662 [NFATC2], 119005327 [NFATC1], 119025118 [NFATC3])
  nfatc2a group => hif1aa/hif1al/119006567 [ARNT]
  thbs1b/119004792 [THBS1] --- cd36
  cd36 -> map2k1/map2k2b/map2k2a (indirect effect)
  map2k1/map2k2b/map2k2a phosphorylates mapk3/mapk1
  ano6 group (ano6, ano3, ano5b, ano5a, ano7, ano11, 119032288 [ANO4]) ... Phosphatidylserine
  calr3b/calr/119029068 [CALR] --- lrp1ab/119021067 [LRP1]; c1qb/119021889 [C1QA]/119021884 [C1QG]
  c1qb/119021889 [C1QA]/119021884 [C1QG] --- lrp1ab/119021067 [LRP1]; scarf1
  lrp1ab/119021067 [LRP1] --- gulp1a/119022234 [GULP1]
  scarf1 --- gulp1a/119022234 [GULP1]
  pecam1/si:dkey-237i9.8 --- pecam1/si:dkey-237i9.8
  pecam1/si:dkey-237i9.8 -> ptpn6
  epor -> jak2b/jak2a
  jak2b/jak2a phosphorylates mapk3/mapk1
  mapk3/mapk1 -> cebpb
  cebpb => pparg
  pparg --- rxrbb/rxraa
  pparg => mertka; gas6; mfge8b/119018634 [MFGE8]; cd36
  adam17a group (adam17a, adam17b, adam10a, adam9b, adam9a, 119023933 [ADAM10], si:ch1073-396h14.1) -| mertka
  megf11/megf10/119017830 [MEGF10_11] --- c1qb/119021889 [C1QA]/119021884 [C1QG]; gulp1a/119022234 [GULP1]
  119005469 [SIRPA_B1_G] -> ptpn6; ptpn11b/ptpn11a; pecam1/si:dkey-237i9.8
  rab5ab group (rab5ab, rab5b, rab5c, 119016765 [RAB5A], 119010193 [RAB5C]) --- tgfbrap1 group (tgfbrap1, vps8, vps11, vps16, vps18, vps33a, si:ch211-266g18.9)
  S-Adenosyl-L-methionine -> dnmt3ab/119012658 [DNMT3]
  dnmt3ab/119012658 [DNMT3] -| dusp2 group (dusp2, dusp7, dusp8a, dusp5, dusp4, dusp16, si:ch211-195b15.8, 119023427 [DUSP2S]) (indirect effect)
  dusp2 group -| mapk3/mapk1
  NAD+ -> sirt1
  sirt1 -> pbx1b/119010968 [PBX1]
  pbx1b/119010968 [PBX1] => il10/119021944 [IL10]
  slc66a1/119011371 [PQLC2] ... L-Arginine
  vps11 group (vps11, vps16, vps18, vps33a, vps39, vps41) --- si:dkey-13a21.4/119020710 [RAB7A]/119021511 [RAB7A]
  lipf -> nr1h3; ppardb/pparg
  nr1h3 => abca1b group; tgfb1a
  pla2g15 -> ppardb/pparg

Genes:
  uqcrfs1 (119017667): cytochrome b-c1 complex subunit Rieske, mitochondrial [K00411; EC 7.1.1.8]
  119024418: cytochrome b-c1 complex subunit Rieske, mitochondrial-like [K00411; EC 7.1.1.8]
  alox5a (119034095): polyunsaturated fatty acid 5-lipoxygenase isoform X1 [K00461; EC 1.13.11.34]
  lipf (119009495): gastric triacylglycerol lipase [K01052; EC 3.1.1.13]
  119031242: caspase-1-like isoform X1 [K01370; EC 3.4.22.36]
  119031258: caspase-1-like [K01370; EC 3.4.22.36]
  arg2 (119004332): arginase-2, mitochondrial [K01476; EC 3.5.3.1]
  arg1 (119009796): arginase-1 [K01476; EC 3.5.3.1]
  odc1 (119004982): ornithine decarboxylase [K01581; EC 4.1.1.17]
  119007045: caspase-3-like [K02187; EC 3.4.22.56]
  casp3a (119010646): caspase-3a [K02187; EC 3.4.22.56]
  pros1 (119017892): protein S [K03908]
  119021889: complement C1q subcomponent subunit A [K03986]
  c1qb (119021945): complement C1q subcomponent subunit B [K03987]
  119021884: complement C1q subcomponent subunit C [K03988]
  ptger2a (119015352): prostaglandin E receptor 2 [K04259]
  ptger4c (119010550): prostaglandin E receptor 4 [K04261]
  ptger4a (119020258): prostaglandin E receptor 4 [K04261]
  119028501: prostaglandin E receptor 4 [K04261]
  ptger4b (119030088): prostaglandin E receptor 4 [K04261]
  119030424: P2Y purinoceptor 2 [K04269]
  119030411: P2Y purinoceptor 6 [K04272]
  s1pr1 (119028916): sphingosine 1-phosphate receptor 1 [K04288]
  p2ry12 (119031735): P2Y purinoceptor 12 [K04298]
  map2k1 (119024934): dual specificity mitogen-activated protein kinase kinase 1 [K04368; EC 2.7.12.2]
  map2k2b (119011484): dual specificity mitogen-activated protein kinase kinase 2b isoform X1 [K04369; EC 2.7.12.2]
  map2k2a (119028360): dual specificity mitogen-activated protein kinase kinase 2a [K04369; EC 2.7.12.2]
  mapk3 (119014548): mitogen-activated protein kinase 3 [K04371; EC 2.7.11.24]
  mapk1 (119020112): mitogen-activated protein kinase 1 [K04371; EC 2.7.11.24]
  119009703: ras-related C3 botulinum toxin substrate 1 [K04392]
  119013251: ras-related C3 botulinum toxin substrate 1-like [K04392]
  casp7 (119009897): caspase-7 isoform X1 [K04397; EC 3.4.22.60]
  119030557: caspase-3-like [K04397; EC 3.4.22.60]
  119030558: caspase-3-like [K04397; EC 3.4.22.60]
  crkl (119029649): crk-like protein [K04438]
  crk (119031041): adapter molecule crk [K04438]
  119031507: C-crk adapter molecule crk [K04438]
  mapk14b (119021965): mitogen-activated protein kinase 14B isoform X1 [K04441; EC 2.7.11.24]
  mapk14a (119023050): mitogen-activated protein kinase 14A isoform X1 [K04441; EC 2.7.11.24]
  mapk13 (119023341): mitogen-activated protein kinase 13 [K04441; EC 2.7.11.24]
  zgc:171775 (119023513): STKc_p38 domain-containing protein isoform X1 [K04441; EC 2.7.11.24]
  mapk12a (119023727): mitogen-activated protein kinase 12 isoform X1 [K04441; EC 2.7.11.24]
  mapk12b (119032335): mitogen-activated protein kinase 12b isoform X1 [K04441; EC 2.7.11.24]
  mapk11 (119032659): mitogen-activated protein kinase 11 isoform X1 [K04441; EC 2.7.11.24]
  mapkapk2a (119021341): MAP kinase-activated protein kinase 2 isoform X1 [K04443; EC 2.7.11.1]
  119022666: MAP kinase-activated protein kinase 2-like [K04443; EC 2.7.11.1]
  119005327: nuclear factor of activated T-cells, cytoplasmic 1-like isoform X1 [K04446]
  nfatc1 (119017371): nuclear factor of activated T-cells, cytoplasmic 1 isoform X1 [K04446]
  jak2b (119019840): tyrosine-protein kinase JAK2 [K04447; EC 2.7.10.2]
  jak2a (119029452): tyrosine-protein kinase JAK2a [K04447; EC 2.7.10.2]
  si:ch211-195b15.8 (119015427): probable dual specificity protein phosphatase DDB_G0281963 [K04459; EC 3.1.3.16, 3.1.3.48]
  dusp2 (119019162): dual specificity protein phosphatase 2 [K04459; EC 3.1.3.16, 3.1.3.48]
  dusp7 (119021668): dual specificity protein phosphatase 7 [K04459; EC 3.1.3.16, 3.1.3.48]
  119023427: dual specificity protein phosphatase 7-like [K04459; EC 3.1.3.16, 3.1.3.48]
  dusp8a (119024676): dual specificity protein phosphatase 8a isoform X1 [K04459; EC 3.1.3.16, 3.1.3.48]
  dusp5 (119028674): dual specificity protein phosphatase 5 [K04459; EC 3.1.3.16, 3.1.3.48]
  dusp4 (119030341): dual specificity protein phosphatase 4 [K04459; EC 3.1.3.16, 3.1.3.48]
  dusp16 (119032488): dual specificity protein phosphatase 16 [K04459; EC 3.1.3.16, 3.1.3.48]
  ppardb (119022255): peroxisome proliferator-activated receptor delta b [K04504]
  119009403: calcium/calmodulin-dependent protein kinase type II subunit gamma-like isoform X1 [K04515; EC 2.7.11.17]
  camk2b1 (119018931): calcium/calmodulin-dependent protein kinase (CaM kinase) II beta 1 isoform X1 [K04515; EC 2.7.11.17]
  camk2d2 (119022218): calcium/calmodulin-dependent protein kinase type II delta 2 chain isoform X1 [K04515; EC 2.7.11.17]
  119026632: calcium/calmodulin-dependent protein kinase type II delta chain-like isoform X1 [K04515; EC 2.7.11.17]
  119027066: calcium/calmodulin-dependent protein kinase type II delta 1 chain isoform X1 [K04515; EC 2.7.11.17]
  camk2b2 (119030185): calcium/calmodulin-dependent protein kinase type II subunit beta isoform X1 [K04515; EC 2.7.11.17]
  camk2a (119031491): calcium/calmodulin-dependent protein kinase type II subunit alpha isoform X1 [K04515; EC 2.7.11.17]
  camk2g2 (119033328): calcium/calmodulin-dependent protein kinase type II subunit gamma isoform X1 [K04515; EC 2.7.11.17]
  119021067: low-density lipoprotein receptor-related protein 1 (alpha-2-macroglobulin receptor) [K04550]
  lrp1ab (119022176): low-density lipoprotein receptor-related protein 1 (alpha-2-macroglobulin receptor) [K04550]
  adgrb1a (119006526): adhesion G protein-coupled receptor B1 isoform X1 [K04596]
  119017178: adhesion G protein-coupled receptor B1 [K04596]
  sphk2 (119005970): sphingosine kinase 2 [K04718; EC 2.7.1.91]
  119013253: sphingosine kinase 1-like [K04718; EC 2.7.1.91]
  119026682: sphingosine kinase 1-like isoform X1 [K04718; EC 2.7.1.91]
  epor (119014692): erythropoietin receptor [K05079]
  119005887: tyrosine-protein kinase receptor UFO [K05115; EC 2.7.10.1]
  tyro3 (119004525): tyrosine-protein kinase receptor TYRO3 [K05116; EC 2.7.10.1]
  mertka (119034085): tyrosine-protein kinase Mer [K05117; EC 2.7.10.1]
  il10 (119021277): interleukin 10 [K05443]
  119021944: interleukin 10 [K05443]
  gas6 (119017893): growth arrest-specific 6 [K05464]
  abca1b (119007280): ATP-binding cassette, subfamily A (ABC1), member 1 [K05641]
  119027099: ATP-binding cassette, subfamily A (ABC1), member 1 [K05641]
  abca7 (119028482): ATP-binding cassette, subfamily A (ABC1), member 1 [K05641]
  119032235: ATP-binding cassette, subfamily A (ABC1), member 1 [K05641]
  ptpn6 (119006330): tyrosine-protein phosphatase non-receptor type 6 isoform X1 [K05697; EC 3.1.3.48]
  119005547: focal adhesion kinase 1-like isoform X1 [K05725; EC 2.7.10.2]
  ptk2aa (119016611): protein tyrosine kinase 2aa isoform X1 [K05725; EC 2.7.10.2]
  bcar1 (119024324): breast cancer anti-estrogen resistance protein 1 isoform X1 [K05726]
  atp2a1l (119009903): ATPase sarcoplasmic/endoplasmic reticulum Ca2+ transporting 1, like isoform X1 [K05853; EC 7.2.2.10]
  atp2a1 (119014203): sarcoplasmic/endoplasmic reticulum calcium ATPase 1 isoform X1 [K05853; EC 7.2.2.10]
  119019595: sarcoplasmic/endoplasmic reticulum calcium ATPase 2-like isoform X1 [K05853; EC 7.2.2.10]
  si:dkey-28b4.8 (119024423): sarcoplasmic/endoplasmic reticulum calcium ATPase 2 isoform X1 [K05853; EC 7.2.2.10]
  atp2a2b (119029582): sarcoplasmic/endoplasmic reticulum calcium ATPase 2b isoform X1 [K05853; EC 7.2.2.10]
  atp2a3 (119031147): sarcoplasmic/endoplasmic reticulum calcium ATPase 1 isoform X1 [K05853; EC 7.2.2.10]
  119015544: cyclic AMP-responsive element-binding protein 1-like isoform X1 [K05870]
  creb1b (119026205): cyclic AMP-responsive element-binding protein 1b [K05870]
  adam17a (119004926): disintegrin and metalloproteinase domain-containing protein 17a isoform X1 [K06059; EC 3.4.24.86]
  adam17b (119012752): disintegrin and metalloproteinase domain-containing protein 17 [K06059; EC 3.4.24.86]
  pla2g15 (119024224): group XV phospholipase A2 [K06129; EC 3.1.1.5]
  cd36 (119032260): platelet glycoprotein 4 [K06259]
  pecam1 (119014711): platelet/endothelial cell adhesion molecule [K06471]
  si:dkey-237i9.8 (119025784): platelet/endothelial cell adhesion molecule [K06471]
  itgav (119025556): integrin alpha-V [K06487]
  itgb3b (119009414): integrin beta-3b [K06493]
  itgb3a (119013406): integrin beta-3a [K06493]
  bsg (119028344): basigin isoform X1 [K06535]
  119005469: signal-regulatory protein alpha/beta1/gamma [K06551]
  itgb5 (119026522): integrin beta-5 isoform X1 [K06588]
  adam10a (119017915): disintegrin and metalloproteinase domain-containing protein 10 isoform X1 [K06704; EC 3.4.24.81]
  119023933: disintegrin and metalloproteinase domain-containing protein 10-like [K06704; EC 3.4.24.81]
  si:ch1073-396h14.1 (119028768): disintegrin and metalloproteinase domain-containing protein 10 isoform X1 [K06704; EC 3.4.24.81]
  adam9b (119009328): disintegrin and metalloproteinase domain-containing protein 9 [K06834; EC 3.4.24.-]
  adam9a (119019728): disintegrin and metalloproteinase domain-containing protein 9 [K06834; EC 3.4.24.-]
  ptpn11b (119023340): tyrosine-protein phosphatase non-receptor type 11b isoform X1 [K07293; EC 3.1.3.48]
  ptpn11a (119029794): tyrosine-protein phosphatase non-receptor type 11 isoform X1 [K07293; EC 3.1.3.48]
  slc2a1b (119020923): MFS transporter, SP family, solute carrier family 2 (facilitated glucose transporter), member 1 [K07299]
  119023627: MFS transporter, SP family, solute carrier family 2 (facilitated glucose transporter), member 1 [K07299]
  slc2a1c (119034260): MFS transporter, SP family, solute carrier family 2 (facilitated glucose transporter), member 1 [K07299]
  119019109: ras-related protein Rab-14-like [K07881]
  rab14l (119030049): RAB14, member RAS oncogene family, like [K07881]
  rab5ab (119006113): RAB5A, member RAS oncogene family, b [K07887]
  119016765: ras-related protein Rab-5A [K07887]
  rab5b (119025679): ras-related protein Rab-5B [K07888]
  119010193: ras-related protein Rab-5C-like [K07889]
  rab5c (119013397): ras-related protein Rab-5C [K07889]
  si:dkey-13a21.4 (119020513): ras-related protein rab7 [K07897; EC 3.6.5.2]
  119020710: ras-related protein rab7 [K07897; EC 3.6.5.2]
  119021511: ras-related protein rab7-like [K07897; EC 3.6.5.2]
  119026518: Ras-related protein Rab-17 [K07909]
  calr3b (119011663): calreticulin 3b isoform X1 [K08057]
  calr (119028578): calreticulin [K08057]
  119029068: calreticulin-like isoform X1 [K08057]
  slc16a1a (119021746): monocarboxylate transporter 1a [K08179]
  119022689: monocarboxylate transporter 1-like [K08179]
  hif1aa (119004603): hypoxia inducible factor 1 subunit alpha a [K08268]
  hif1al (119005418): hypoxia inducible factor 1 subunit alpha, like isoform X1 [K08268]
  gpr132b (119012783): G protein-coupled receptor 132 [K08426]
  si:dkey-165a24.9 (119027704): G protein-coupled receptor 132 [K08426]
  rxrbb (119006581): retinoic acid receptor RXR-beta-B isoform X1 [K08524]
  rxraa (119030589): retinoic acid receptor RXR-alpha-A isoform X1 [K08524]
  pparg (119021008): peroxisome proliferator-activated receptor gamma isoform X1 [K08530]
  nr1h3 (119017958): oxysterols receptor LXR-alpha [K08536]
  119009379: carnitine O-palmitoyltransferase 1, liver isoform-like isoform X1 [K08765; EC 2.3.1.21]
  cpt1cb (119013880): carnitine O-palmitoyltransferase 1, liver isoform [K08765; EC 2.3.1.21]
  cpt1ab (119024059): carnitine O-palmitoyltransferase 1, liver isoform isoform X1 [K08765; EC 2.3.1.21]
  cpt1b (119024968): carnitine O-palmitoyltransferase 1, muscle isoform [K08765; EC 2.3.1.21]
  119006567: aryl hydrocarbon receptor nuclear translocator-like isoform X1 [K09097]
  119010968: pre-B-cell leukemia transcription factor 1-like isoform X1 [K09355]
  pbx1b (119029045): pre-B-cell leukemia transcription factor 1b isoform X1 [K09355]
  cebpb (119022219): CCAAT\/enhancer-binding protein beta [K10048]
  ch25h (119009219): cholesterol 25-hydroxylase-like protein [K10223; EC 1.14.99.38]
  ch25hl3 (119019387): cholesterol 25-hydroxylase-like protein [K10223; EC 1.14.99.38]
  ch25hl1.1 (119024609): cholesterol 25-hydroxylase-like protein 1, member 1 [K10223; EC 1.14.99.38]
  ch25hl1.2 (119025006): cholesterol 25-hydroxylase-like protein 1, member 2 [K10223; EC 1.14.99.38]
  ch25hl2 (119030042): cholesterol 25-hydroxylase-like protein 2 [K10223; EC 1.14.99.38]
  119033453: cholesterol 25-hydroxylase-like protein [K10223; EC 1.14.99.38]
  sirt1 (119033184): NAD-dependent protein deacetylase sirtuin-1 [K11411; EC 2.3.1.286]
  ptgs2b (119028658): prostaglandin G/H synthase 2 [K11987; EC 1.14.99.1]
  elmo1 (119016817): engulfment and cell motility protein 1 [K12366]
  sgk2b (119005662): serine/threonine-protein kinase Sgk2b isoform X1 [K13302; EC 2.7.11.1]
  sgk1 (119012632): serine/threonine-protein kinase Sgk1 isoform X1 [K13302; EC 2.7.11.1]
  si:ch211-195b13.1 (119016743): STKc_SGK domain-containing protein isoform X1 [K13302; EC 2.7.11.1]
  tgfb1a (119009263): transforming growth factor, beta 1a isoform X1 [K13375]
  dock1 (119009806): dedicator of cytokinesis protein 1 [K13708]
  atp8a1 (119007439): phospholipid-transporting ATPase IA isoform X1 [K14802; EC 7.6.2.1]
  atp8a2 (119008991): phospholipid-transporting ATPase IB isoform X1 [K14802; EC 7.6.2.1]
  pla2g6 (119025764): 85/88 kDa calcium-independent phospholipase A2 isoform X1 [K16343; EC 3.1.1.4]
  119004792: thrombospondin 1 [K16857]
  thbs1b (119012924): thrombospondin-1 [K16857]
  119018634: EGF-like repeat and discoidin I-like domain-containing protein 3 isoform X1 [K17253]
  mfge8b (119024327): milk fat globule EGF and factor V/VIII domain containing b isoform X1 [K17253]
  119020662: nuclear factor of activated T-cells, cytoplasmic 2-like [K17332]
  nfatc2a (119023362): nuclear factor of activated T-cells, cytoplasmic 2 isoform X1 [K17332]
  nfatc3a (119018730): nuclear factor of activated T-cells, cytoplasmic 3 isoform X1 [K17333]
  119025118: nuclear factor of activated T-cells, cytoplasmic 3-like [K17333]
  nfatc4 (119011686): nuclear factor of activated T-cells, cytoplasmic 4 isoform X1 [K17334]
  dnmt3ab (119004588): DNA (cytosine-5)-methyltransferase 3A isoform X1 [K17398; EC 2.1.1.37]
  119012658: DNA (cytosine-5)-methyltransferase 3A-like isoform X1 [K17398; EC 2.1.1.37]
  stab2 (119032461): stabilin-2 [K19013]
  stab1 (119020882): stabilin-1 [K19020]
  ano5b (119017952): anoctamin-5 [K19480]
  ano5a (119024114): anoctamin-5 [K19480]
  ano3 (119024113): anoctamin-3 [K19498]
  119032288: anoctamin-4 [K19499]
  ano6 (119032622): anoctamin-6 [K19500]
  ano7 (119012968): anoctamin-7 [K19501]
  ano11 (119023239): anoctamin-7 [K19501]
  tgfbrap1 (119017895): vacuolar protein sorting-associated protein 3 [K20177]
  si:ch211-266g18.9 (119034274): vacuolar protein sorting-associated protein 3 [K20177]
  vps8 (119033819): vacuolar protein sorting-associated protein 8 [K20178]
  vps11 (119030770): vacuolar protein sorting-associated protein 11 [K20179]
  vps16 (119015002): vacuolar protein sorting-associated protein 16 [K20180]
  vps18 (119012086): vacuolar protein sorting-associated protein 18 [K20181]
  vps33a (119019315): vacuolar protein sorting-associated protein 33A [K20182]
  vps39 (119004620): Vam6/Vps39-like protein vacuolar protein sorting-associated protein 39 [K20183]
  vps41 (119008745): vacuolar protein sorting-associated protein 41 [K20184]
  119022234: PTB domain-containing engulfment adapter protein 1 [K23285]
  gulp1a (119026333): PTB domain-containing engulfment adapter protein 1 [K23285]
  119011371: solute carrier family 66 (lysosomal lysine-arginine transporter), member 1 [K23678]
  slc66a1 (119023495): solute carrier family 66 (lysosomal lysine-arginine transporter), member 1 [K23678]
  119017830: multiple epidermal growth factor-like domains protein 11 isoform X1 [K24068]
  megf11 (119025010): multiple epidermal growth factor-like domains protein 11 isoform X1 [K24068]
  megf10 (119030444): multiple epidermal growth factor-like domains protein 10 isoform X1 [K24068]
  scarf1 (119008714): scavenger receptor class F member 1 [K24318]
  xkr4 (119011821): XK-related protein 4/6/7 [K26811]
  xkr6b (119012590): XK-related protein 4/6/7 [K26811]
  xkr6a (119015477): XK-related protein 4/6/7 [K26811]
  xkr7a (119022740): XK-related protein 4/6/7 [K26811]
  xkr7b (119023520): XK-related protein 4/6/7 [K26811]
  xkr9 (119008588): XK-related protein 9 [K26814]
  atp11c (119007256): phospholipid-transporting ATPase IG isoform X1 [K26934; EC 7.6.2.1]
  atp11a (119015367): probable phospholipid-transporting ATPase IH isoform X1 [K26934; EC 7.6.2.1]
  119026236: probable phospholipid-transporting ATPase IH isoform X1 [K26934; EC 7.6.2.1]
  atp11b (119028316): probable phospholipid-transporting ATPase IF isoform X1 [K26934; EC 7.6.2.1]
  tmem30b (119004663): cell cycle control protein 50 [K26935]
  cdc50aa (119005125): cell cycle control protein 50 [K26935]
  119012567: cell cycle control protein 50 [K26935]
  cdc50c (119025346): cell cycle control protein 50 [K26935]

This pathway is Efferocytosis - Acanthopagrus latus (yellowfin seabream).
KEGG pathway alat04148
Class: Cellular Processes > Transport and catabolism
